Terpenoid backbone biosynthesis in Candidatus Accumulibacter phosphatis
Subsystem of KBase model GCF_000024165.1, a genome-scale metabolic model of Candidatus Accumulibacter phosphatis. It holds 12 reactions and 9 genes.
The model file names no subsystems; reactions are grouped by the subsystem or pathway that their identifiers have in BiGG, VMH, KEGG or MetaCyc, so a group may be only a fragment of its pathway.

1. dimethyallyl diphosphate:NADP+ oxidoreductase (rxn04996_c0), EC 1.17.1.2
   NADPH + H+ + 1-Hydroxy-2-methyl-2-butenyl 4-diphosphate → H2O + NADP + DMAPP  (cytosol)
   Genes: CAP2UW1_RS12685

2. Dimethylallyl-diphosphate:isopentenyl-diphosphate (rxn01213_c0), EC 2.5.1.1
   Isopentenyldiphosphate + DMAPP → PPi + H+ + Geranyldiphosphate  (cytosol)
   Genes: CAP2UW1_RS20400 and CAP2UW1_RS03835

3. Geranyl-diphosphate:isopentenyl-diphosphate geranyltrans-transferase (rxn01466_c0), EC 2.5.1.10
   Isopentenyldiphosphate + Geranyldiphosphate → PPi + H+ + Farnesyldiphosphate  (cytosol)
   Genes: CAP2UW1_RS20400 and CAP2UW1_RS03835

4. trans,trans-Farnesyl-diphosphate:isopentenyl-diphosphate farnesyltranstransferase (rxn01486_c0), EC 2.5.1.29
   Isopentenyldiphosphate + Farnesyldiphosphate → PPi + H+ + Geranylgeranyl diphosphate  (cytosol)
   Genes: CAP2UW1_RS03835 or CAP2UW1_RS20115

5. Undecaprenyl diphosphate synthase (rxn09345_c0), EC 2.5.1.31
   8 Isopentenyldiphosphate + Farnesyldiphosphate ⇌ 8 PPi + 8 H+ + Bactoprenyl diphosphate  (cytosol)
   Genes: CAP2UW1_RS14300

6. 1-Deoxy-D-xylulose-5-phosphate isomeroreductase (rxn03958_c0), EC 1.1.1.267
   NADP + 2-C-methyl-D-erythritol4-phosphate ⇌ NADPH + H+ + 1-deoxy-D-xylulose5-phosphate  (cytosol)
   Genes: CAP2UW1_RS14290

7. 1-hydroxy-2-methyl-2-(E)-butenyl 4-diphosphate reductase (dmpp) (rxn08352_c0), EC 1.17.1.2
   NADH + H+ + 1-Hydroxy-2-methyl-2-butenyl 4-diphosphate → H2O + NAD + DMAPP  (cytosol)
   Genes: CAP2UW1_RS12685

8. isopentenyl-diphosphate:NAD+ oxidoreductase (rxn08756_c0), EC 1.17.1.2
   NADH + H+ + 1-Hydroxy-2-methyl-2-butenyl 4-diphosphate → H2O + NAD + Isopentenyldiphosphate  (cytosol)
   Genes: CAP2UW1_RS12685

9. CTP: 2-C-Methyl-D-erythritol 4-phosphate cytidylyltransferase (rxn03907_c0), EC 2.7.7.60
   CTP + 2-C-methyl-D-erythritol4-phosphate ⇌ PPi + 4--cytidine5-diphospho-2-C-methyl-D-erythritol  (cytosol)
   Genes: CAP2UW1_RS13080

10. ATP:4-(Cytidine 5'-diphospho)-2-C-methyl-D-erythritol 2-phosphotransferase (rxn03908_c0), EC 2.7.1.148
   ATP + 4--cytidine5-diphospho-2-C-methyl-D-erythritol ⇌ ADP + H+ + 2-phospho-4--cytidine5-diphospho-2-C-methyl-D-erythritol  (cytosol)
   Genes: CAP2UW1_RS13610

11. 2-Phospho-4-(cytidine 5'-diphospho)-2-C-methyl-D-erythritol CMP-lyase (cyclizing) (rxn03910_c0), EC 4.6.1.12
   2-phospho-4--cytidine5-diphospho-2-C-methyl-D-erythritol ⇌ CMP + 2-C-methyl-D-erythritol2-4-cyclodiphosphate  (cytosol)
   Genes: CAP2UW1_RS13075

12. isopentenyl-diphosphate:NAD(P)+ oxidoreductase (rxn04113_c0), EC 1.17.1.2
   NADPH + H+ + 1-Hydroxy-2-methyl-2-butenyl 4-diphosphate → H2O + NADP + Isopentenyldiphosphate  (cytosol)
   Genes: CAP2UW1_RS12685

Genes: CAP2UW1_RS12685, CAP2UW1_RS03835, CAP2UW1_RS20115, CAP2UW1_RS14290, CAP2UW1_RS13075, CAP2UW1_RS13610, CAP2UW1_RS13080, CAP2UW1_RS20400, CAP2UW1_RS14300